One subsystem of EMBL GEMs Anaerosporomusa subterranea RU4, a genome-scale metabolic model of Anaerosporomusa subterranea RU4: 12 reactions and 12 genes.
The model file names no subsystems; reactions are grouped by the subsystem or pathway that their identifiers have in BiGG, VMH, KEGG or MetaCyc, so a group may be only a fragment of its pathway.

reaction | equation | compartment | EC | gene rule | PMID
Calcium transport via ABC system | ATP [cytosol] + H2O [cytosol] + Calcium [extracellular space] → ADP [cytosol] + Calcium [cytosol] + H+ [cytosol] + Phosphate [cytosol] | several | 3.6.3.8 | WP_066237741.1 | -
Cytochrome oxidase bd (plastocianine-8  2 protons) (periplasm) | 0.5 O2 + Plastoquinol → H2O + Plastoquinone | periplasm | - | - | -
L-Lactate dehydrogenase (ubiquinone) | L-Lactate + Ubiquinone-8 → Pyruvate + Ubiquinol-8 | cytosol | 1.1.2.3 | WP_066242158.1 | -
L-Lactate dehydrogenase (menaquinone) | L-Lactate + Menaquinone 8 → Menaquinol 8 + Pyruvate | cytosol | 1.1.2.3 | WP_066242158.1 | -
NADH dehydrogenase (menaquinone-8 & 0 protons) | H+ + Menaquinone 8 + NADH → Menaquinol 8 + NAD+ | cytosol | - | WP_066238256.1 | -
NADH dehydrogenase (ubiquinone-8 ) | H+ + NADH + Ubiquinone-8 → NAD+ + Ubiquinol-8 | cytosol | - | WP_066238256.1 or WP_066239722.1 | -
NADPH Quinone Reductase (Ubiquinone-8) | H+ + NADPH + Ubiquinone-8 → NADP+ + Ubiquinol-8 | cytosol | - | WP_074431381.1 | -
Nitrite Reductase (NADH) | 5 H+ + 3 NADH + Nitrite → 2 H2O + 3 NAD+ + Ammonium | cytosol | 1.7.1.4 | WP_066242736.1 | -
Succinate dehydrogenase (irreversible) | Ubiquinone-8 + Succinate → Fumarate + Ubiquinol-8 | cytosol | - | WP_066236727.1 and WP_066245298.1 | -
Thioredoxin reductase (NADPH) | H+ + NADPH + Oxidized thioredoxin → NADP+ + Reduced thioredoxin | cytosol | 1.8.1.9 | WP_066238331.1 or WP_066241285.1 or WP_066245603.1 or WP_066245621.1 | -
Dimethyl sulfoxide reductase (Demethylmenaquinol 8) | 2-Demethylmenaquinol 8 [cytosol] + Dimethyl sulfoxide [extracellular space] → 2-Demethylmenaquinone 8 [cytosol] + Dimethyl sulfide [extracellular space] + H2O [extracellular space] | several | - | - | -
NADH dehydrogenase (demethylmenaquinone-8 & 0 protons) | 2-Demethylmenaquinone 8 + H+ + NADH → 2-Demethylmenaquinol 8 + NAD+ | cytosol | - | WP_066238256.1 | -

Genes: WP_066237741.1, WP_066242158.1, WP_066238256.1, WP_066239722.1, WP_074431381.1, WP_066242736.1, WP_066236727.1, WP_066245298.1, WP_066238331.1, WP_066241285.1, WP_066245603.1, WP_066245621.1

Subsystem: Oxidative Phosphorylation